Organism: Raphanus sativus
Source: PlantRegMap
Method: promoter motif matches that lie in conserved elements or pass the FunTFBS conservation filter

Targets with a functional binding site (FunTFBS) (32):
Rsa1.0_00028.1_g00045.1, Rsa1.0_00037.1_g00002.1, Rsa1.0_00056.1_g00030.1, Rsa1.0_00083.1_g00022.1, Rsa1.0_00300.1_g00010.1, Rsa1.0_00310.1_g00012.1, Rsa1.0_00377.1_g00007.1, Rsa1.0_00428.1_g00001.1, Rsa1.0_00434.1_g00014.1, Rsa1.0_00438.1_g00006.1, Rsa1.0_00641.1_g00001.1, Rsa1.0_00693.1_g00017.1, Rsa1.0_00802.1_g00014.1, Rsa1.0_00977.1_g00002.1, Rsa1.0_00977.1_g00003.1, Rsa1.0_01092.1_g00007.1, Rsa1.0_01463.1_g00006.1, Rsa1.0_01634.1_g00002.1, Rsa1.0_01782.1_g00004.1, Rsa1.0_01790.1_g00008.1, Rsa1.0_01954.1_g00004.1, Rsa1.0_01982.1_g00007.1, Rsa1.0_01982.1_g00008.1, Rsa1.0_02269.1_g00004.1, Rsa1.0_02269.1_g00005.1,
Rsa1.0_02459.1_g00007.1, Rsa1.0_02655.1_g00002.1, Rsa1.0_02658.1_g00002.1, Rsa1.0_02923.1_g00007.1, Rsa1.0_05162.1_g00004.1, Rsa1.0_05235.1_g00003.1, Rsa1.0_05987.1_g00001.1

Targets with a motif in a conserved element (68):
Rsa1.0_00012.1_g00010.1, Rsa1.0_00014.1_g00024.1, Rsa1.0_00017.1_g00112.1, Rsa1.0_00017.1_g00131.1, Rsa1.0_00020.1_g00030.1, Rsa1.0_00022.1_g00033.1, Rsa1.0_00036.1_g00018.1, Rsa1.0_00064.1_g00006.1, Rsa1.0_00069.1_g00036.1, Rsa1.0_00155.1_g00010.1, Rsa1.0_00173.1_g00033.1, Rsa1.0_00201.1_g00001.1, Rsa1.0_00224.1_g00012.1, Rsa1.0_00228.1_g00008.1, Rsa1.0_00235.1_g00003.1, Rsa1.0_00302.1_g00023.1, Rsa1.0_00306.1_g00004.1, Rsa1.0_00336.1_g00005.1, Rsa1.0_00377.1_g00017.1, Rsa1.0_00398.1_g00010.1, Rsa1.0_00412.1_g00010.1, Rsa1.0_00434.1_g00007.1, Rsa1.0_00448.1_g00019.1, Rsa1.0_00512.1_g00015.1, Rsa1.0_00620.1_g00008.1,
Rsa1.0_00678.1_g00012.1, Rsa1.0_00694.1_g00015.1, Rsa1.0_00894.1_g00002.1, Rsa1.0_00910.1_g00012.1, Rsa1.0_00959.1_g00005.1, Rsa1.0_00978.1_g00005.1, Rsa1.0_01214.1_g00001.1, Rsa1.0_01220.1_g00003.1, Rsa1.0_01322.1_g00010.1, Rsa1.0_01370.1_g00003.1, Rsa1.0_01668.1_g00008.1, Rsa1.0_01883.1_g00008.1, Rsa1.0_01883.1_g00009.1, Rsa1.0_01929.1_g00004.1, Rsa1.0_01989.1_g00006.1, Rsa1.0_02107.1_g00004.1, Rsa1.0_02298.1_g00003.1, Rsa1.0_02404.1_g00009.1, Rsa1.0_02413.1_g00008.1, Rsa1.0_02642.1_g00004.1, Rsa1.0_02667.1_g00005.1, Rsa1.0_02802.1_g00003.1, Rsa1.0_02854.1_g00003.1, Rsa1.0_02854.1_g00004.1, Rsa1.0_02905.1_g00005.1,
Rsa1.0_03103.1_g00001.1, Rsa1.0_03249.1_g00008.1, Rsa1.0_03357.1_g00006.1, Rsa1.0_03357.1_g00007.1, Rsa1.0_03490.1_g00002.1, Rsa1.0_03673.1_g00003.1, Rsa1.0_03878.1_g00001.1, Rsa1.0_03962.1_g00004.1, Rsa1.0_04640.1_g00001.1, Rsa1.0_04881.1_g00001.1, Rsa1.0_05267.1_g00003.1, Rsa1.0_05596.1_g00001.1, Rsa1.0_06119.1_g00001.1, Rsa1.0_06597.1_g00002.1, Rsa1.0_06793.1_g00003.1, Rsa1.0_06807.1_g00001.1, Rsa1.0_06807.1_g00002.1, Rsa1.0_07035.1_g00001.1

Regulon: Rsa1.0_07742.1_g00003.1 targets
